Pathway: Nicotinate and nicotinamide metabolism - Buttiauxella sp. 3AFRM03
KEGG pathway buf00760
Organism: Buttiauxella sp. 3AFRM03 (Prokaryotes > Bacteria > Enterobacteria > Buttiauxella)
Projected from a reference pathway through KEGG orthologs, so not all of it need apply to this organism.
Class: Metabolism > Metabolism of cofactors and vitamins

NAD biosynthesis, aspartate => quinolinate => NAD (module M00115, complete in this genome):
1. L-Aspartate => Iminoaspartate. L-Aspartate + Oxygen <=> Iminoaspartate + Hydrogen peroxide (R00481, EC 1.4.3.16). Catalysed by L-aspartate oxidase: D8682_21255.
2. Iminoaspartate => Quinolinate. Quinolinate + 2 H2O + Orthophosphate <=> Iminoaspartate + Glycerone phosphate (R04292, EC 2.5.1.72). Catalysed by quinolinate synthase: nadA (D8682_22900).
3. Quinolinate => Nicotinate D-ribonucleotide. Nicotinate D-ribonucleotide + Diphosphate + CO2 <=> Quinolinate + 5-Phospho-alpha-D-ribose 1-diphosphate (R03348, EC 2.4.2.19). Catalysed by nicotinate-nucleotide pyrophosphorylase (carboxylating): D8682_11440.
4. Nicotinate D-ribonucleotide <=> Deamino-NAD+. ATP + Nicotinate D-ribonucleotide <=> Diphosphate + Deamino-NAD+ (R03005, EC 2.7.7.1, 2.7.7.18). Catalysed by nicotinate-nucleotide adenylyltransferase: D8682_09215; HTH-type transcriptional regulator, transcriptional repressor of NAD biosynthesis genes: nadR (D8682_18795).
5. Deamino-NAD+ => NAD+. ATP + Deamino-NAD+ + Ammonia <=> AMP + Diphosphate + NAD+ (R00189, EC 6.3.1.5). Catalysed by NAD+ synthase: D8682_25040.

Further reactions:
Succinate semialdehyde => Succinate. Succinate semialdehyde + NAD+ + H2O <=> Succinate + NADH + H+ (R00713, EC 1.2.1.16, 1.2.1.24). Catalysed by succinate-semialdehyde dehydrogenase / glutarate-semialdehyde dehydrogenase: D8682_04260, D8682_17840; succinate-semialdehyde dehydrogenase: D8682_02675.
Succinate semialdehyde => Succinate. Succinate semialdehyde + NADP+ + H2O <=> Succinate + NADPH + H+ (R00714, EC 1.2.1.16, 1.2.1.79). Catalysed by succinate-semialdehyde dehydrogenase / glutarate-semialdehyde dehydrogenase: D8682_04260, D8682_17840; succinate-semialdehyde dehydrogenase: D8682_02675.
Nicotinate D-ribonucleotide <=> Nicotinate. Nicotinate D-ribonucleotide + Diphosphate + ADP + Orthophosphate <=> Nicotinate + 5-Phospho-alpha-D-ribose 1-diphosphate + ATP + H2O + H+ (R01724, EC 6.3.4.21). Catalysed by nicotinate phosphoribosyltransferase: pncB (D8682_07500).
Nicotinate D-ribonucleotide => Nicotinate D-ribonucleoside. Nicotinate D-ribonucleotide + H2O <=> Nicotinate D-ribonucleoside + Orthophosphate (R03346, EC 3.1.3.5). Catalysed by 5'-nucleotidase: D8682_09050; 5'/3'-nucleotidase: surE (D8682_20415); 5'-nucleotidase / UDP-sugar diphosphatase: D8682_10045.
Nicotinate D-ribonucleoside <=> Nicotinate. Nicotinate D-ribonucleoside + Orthophosphate <=> Nicotinate + alpha-D-Ribose 1-phosphate + H+ (R02295, EC 2.4.2.1). Catalysed by purine-nucleoside phosphorylase: xapA (D8682_07890); purine-nucleoside phosphorylase: deoD (D8682_18765).
Deamino-NAD+ => Nicotinate D-ribonucleotide. Deamino-NAD+ + H2O <=> AMP + Nicotinate D-ribonucleotide (R03004, EC 3.6.1.22, 3.6.1.9). Catalysed by NAD+ diphosphatase: D8682_14235; nucleoside triphosphate diphosphatase: D8682_20280.
Nicotinamide => Nicotinate. Nicotinamide + H2O <=> Nicotinate + Ammonia (R01268, EC 3.5.1.19). Catalysed by nicotinamidase/pyrazinamidase: D8682_24860.
NAD+ => Nicotinamide D-ribonucleotide. NAD+ + H2O <=> AMP + Nicotinamide D-ribonucleotide (R00103, EC 3.6.1.22, 3.6.1.9). Catalysed by NAD+ diphosphatase: D8682_14235; nucleoside triphosphate diphosphatase: D8682_20280.
Nicotinamide D-ribonucleotide <=> NAD+. ATP + Nicotinamide D-ribonucleotide <=> Diphosphate + NAD+ (R00137, EC 2.7.7.1, 2.7.7.18). Catalysed by nicotinate-nucleotide adenylyltransferase: D8682_09215; HTH-type transcriptional regulator, transcriptional repressor of NAD biosynthesis genes: nadR.
NAD+ => NADP+. ATP + NAD+ <=> ADP + NADP+ (R00104, EC 2.7.1.23). Catalysed by NAD+ kinase: D8682_21070.
NAD+ <=> NADP+. NADPH + NAD+ <=> NADP+ + NADH (R00112, EC 1.6.1.1). Catalysed by NAD(P) transhydrogenase: D8682_14880.
NAD+ => Nicotinamide. NAD+ + Histone N6-acetyl-L-lysine + H2O <=> Nicotinamide + Histone-L-lysine + O-Acetyl-ADP-ribose + H+ (R10633, EC 2.3.1.286). Catalysed by NAD-dependent protein deacetylase/lipoamidase: D8682_24520.
NAD+ => Nicotinamide. NAD+ + Protein N6-acetyl-L-lysine + H2O <=> Nicotinamide + Protein lysine + O-Acetyl-ADP-ribose + H+ (R10634, EC 2.3.1.286). Catalysed by NAD-dependent protein deacetylase/lipoamidase: D8682_24520.
NAD+ <=> NADP+. NADPH + NAD+ + H+ <=> NADP+ + NADH + H+ (R13176, EC 7.1.1.1). Catalysed by proton-translocating NAD(P)+ transhydrogenase subunit alpha: pntA (D8682_01710); proton-translocating NAD(P)+ transhydrogenase subunit beta: D8682_01715.
Nicotinamide D-ribonucleotide <=> Nicotinamide. Nicotinamide D-ribonucleotide + Diphosphate <=> Nicotinamide + 5-Phospho-alpha-D-ribose 1-diphosphate (R01271, EC 2.4.2.12). Catalysed by nicotinamide phosphoribosyltransferase: D8682_17265.
Nicotinamide D-ribonucleotide => Nicotinate D-ribonucleotide. Nicotinamide D-ribonucleotide + H2O <=> Nicotinate D-ribonucleotide + Ammonia (R02322, EC 3.5.1.42). Catalysed by nicotinamide-nucleotide amidase: D8682_20500.
Nicotinamide D-ribonucleotide => Nicotinamide-beta-riboside. Nicotinamide D-ribonucleotide + H2O <=> Nicotinamide-beta-riboside + Orthophosphate (R02323, EC 3.1.3.5). Catalysed by 5'-nucleotidase: D8682_09050; 5'/3'-nucleotidase: surE; 5'-nucleotidase / UDP-sugar diphosphatase: D8682_10045.
Nicotinamide-beta-riboside <=> Nicotinamide. Nicotinamide-beta-riboside + Orthophosphate <=> Nicotinamide + alpha-D-Ribose 1-phosphate (R02294, EC 2.4.2.1). Catalysed by purine-nucleoside phosphorylase: xapA; purine-nucleoside phosphorylase: deoD.
Nicotinamide-beta-riboside => Nicotinamide D-ribonucleotide. ATP + Nicotinamide-beta-riboside <=> ADP + Nicotinamide D-ribonucleotide (R02324, EC 2.7.1.22). Catalysed by HTH-type transcriptional regulator, transcriptional repressor of NAD biosynthesis genes: nadR.

Modules complete in this genome:
NAD biosynthesis, aspartate => quinolinate => NAD (M00115)
